Pathway: Vitamin B6 metabolism - Blastochloris tepida
KEGG pathway blag00750
Organism: Blastochloris tepida (Prokaryotes > Bacteria > Alphaproteobacteria > Blastochloris)
The steps and any description are KEGG's general ones. This genome's genes are matched to them by orthology.
Class: Metabolism > Metabolism of cofactors and vitamins

[Pyridoxal phosphate biosynthesis, erythrose-4P => pyridoxal-P (module M00124, partly present)]
Step 1: D-Erythrose 4-phosphate <=> 4-Phospho-D-erythronate. Reaction R01825. No gene is listed for this step.
Step 2: 4-Phospho-D-erythronate <=> 2-Oxo-3-hydroxy-4-phosphobutanoate. Reaction R04210. No gene is listed for this step.
Step 3: 2-Oxo-3-hydroxy-4-phosphobutanoate <=> O-Phospho-4-hydroxy-L-threonine. O-Phospho-4-hydroxy-L-threonine + 2-Oxoglutarate <=> 2-Oxo-3-hydroxy-4-phosphobutanoate + L-Glutamate (R05085, EC 2.6.1.52). Catalysed by phosphoserine aminotransferase: serC (BLTE_35780).
Step 4: O-Phospho-4-hydroxy-L-threonine => 2-Amino-3-oxo-4-phosphonooxybutyrate. O-Phospho-4-hydroxy-L-threonine + NAD+ <=> 2-Amino-3-oxo-4-phosphonooxybutyrate + NADH + H+ (R05681, EC 1.1.1.262). Catalysed by 4-hydroxythreonine-4-phosphate dehydrogenase: pdxA2 (BLTE_04070).
Step 5: 2-Amino-3-oxo-4-phosphonooxybutyrate => 3-Amino-2-oxopropyl phosphate. 2-Amino-3-oxo-4-phosphonooxybutyrate <=> 3-Amino-2-oxopropyl phosphate + CO2 (R07406, EC 1.1.1.262). Catalysed by 4-hydroxythreonine-4-phosphate dehydrogenase: pdxA2.
Step 6: 3-Amino-2-oxopropyl phosphate => Pyridoxine phosphate. 3-Amino-2-oxopropyl phosphate + 1-Deoxy-D-xylulose 5-phosphate <=> Pyridoxine phosphate + Orthophosphate + 2 H2O (R05838, EC 2.6.99.2). Catalysed by pyridoxine 5-phosphate synthase: pdxJ (BLTE_11230).
Step 7: Pyridoxine phosphate => Pyridoxal phosphate. Pyridoxine phosphate + Oxygen <=> Hydrogen peroxide + Pyridoxal phosphate (R00278, EC 1.4.3.5). Catalysed by pyridoxamine 5'-phosphate oxidase: pdxH (BLTE_09910).

[Further reactions]
O-Phospho-4-hydroxy-L-threonine => 4-Hydroxy-L-threonine. O-Phospho-4-hydroxy-L-threonine + H2O <=> 4-Hydroxy-L-threonine + Orthophosphate (R05086, EC 4.2.3.1). Catalysed by threonine synthase: thrC (BLTE_25210).
Pyridoxal => Pyridoxal phosphate. ATP + Pyridoxal <=> ADP + Pyridoxal phosphate (R00174, EC 2.7.1.35). Catalysed by pyridoxine kinase: pdxY (BLTE_00810).
Pyridoxine <=> Pyridoxal. Pyridoxine + Oxygen <=> Pyridoxal + Hydrogen peroxide (R01711, EC 1.4.3.5). Catalysed by pyridoxamine 5'-phosphate oxidase: pdxH.
Pyridoxine => Pyridoxine phosphate. ATP + Pyridoxine <=> ADP + Pyridoxine phosphate (R01909, EC 2.7.1.35). Catalysed by pyridoxine kinase: pdxY.
Pyridoxamine phosphate => Pyridoxal phosphate. Pyridoxamine phosphate + H2O + Oxygen <=> Pyridoxal phosphate + Ammonia + Hydrogen peroxide (R00277, EC 1.4.3.5). Catalysed by pyridoxamine 5'-phosphate oxidase: pdxH.
Pyridoxamine <=> Pyridoxal. Pyridoxamine + H2O + Oxygen <=> Pyridoxal + Ammonia + Hydrogen peroxide (R01710, EC 1.4.3.5). Catalysed by pyridoxamine 5'-phosphate oxidase: pdxH.
Pyridoxamine => Pyridoxamine phosphate. ATP + Pyridoxamine <=> ADP + Pyridoxamine phosphate (R02493, EC 2.7.1.35). Catalysed by pyridoxine kinase: pdxY.
